MapMan bin: Phytohormone action > strigolactone > perception and signal transduction > receptor protein (D14)
Species: Brachypodium distachyon
Database: MapMan bin assignment (PLAZA 5.0)
Identifier: 11.9.2.1
Parent bin: Phytohormone action > strigolactone > perception and signal transduction

Genes assigned to this bin (1):
- LOC100825861 (strigolactone esterase D14)
